A KEGG organism pathway
Organism: Macrotis lagotis (bilby) (Eukaryotes > Animals > Mammals > other Metatheria)
Genes are placed on KEGG's reference pathway by orthology. The organism may not use every step.
Only part of this genome's gene assignments is listed here.

## Interactions and regulation (reference wiring, genes placed by orthology)
  Key: -> activation, -| inhibition, => induced expression, =| repressed expression, --- binding, -+- dissociation, ..> indirect effect, -/- lost interaction, ... state change.
  ABL1/BCR -> GRB2; 141513743 [STAT5A]/141513741 [STAT5B]
  ABL1/BCR -> the complex of CRK/CRKL + CBL; SHC1/SHC2/SHC4 (phosphorylation)
  ABL1/BCR ..> MYC
  the complex of CRK/CRKL + CBL -> PIK3CA group (PIK3CA, PIK3CB, PIK3CD, PIK3R1, PIK3R2, PIK3R3)
  PIK3CA group is linked to AKT1/AKT2/AKT3 via Phosphatidylinositol-3,4,5-trisphosphate
  AKT1/AKT2/AKT3 -> CHUK/IKBKB/IKBKG; MDM2 (phosphorylation)
  AKT1/AKT2/AKT3 -| BAD; CDKN1B (phosphorylation)
  BAD -| BCL2L1/141498448 [BCL2L1]
  CHUK/IKBKB/IKBKG phosphorylates NFKBIA
  MDM2 -| TP53
  GRB2 -> GAB2; SOS1/SOS2
  GAB2 -> PIK3CA group; PTPN11/141515978 [PTPN11]
  SOS1/SOS2 -> HRAS/KRAS/NRAS
  HRAS/KRAS/NRAS -> BRAF/RAF1/ARAF
  BRAF/RAF1/ARAF -> MAP2K1/MAP2K2/141522752 [MAP2K1] (phosphorylation)
  MAP2K1/MAP2K2/141522752 [MAP2K1] -> MAPK3/MAPK1 (phosphorylation)
  141513743 [STAT5A]/141513741 [STAT5B] => BCL2L1/141498448 [BCL2L1]
  NFKB1/RELA -+- NFKBIA
  TP53 => CDKN1A
  CDKN1A -| the complex of CDK4/CDK6 + CCND1
  the complex of CDK4/CDK6 + CCND1 phosphorylates RB1
  TP53 -/- CDKN1A; GADD45G/GADD45B/GADD45A; BAX; BAK1; DDB2; POLK
  E2F1/E2F2/E2F3 -+- RB1
  TGFB1/TGFB3/141513148 [TGFB2] -> the complex of TGFBR2 + TGFBR1
  the complex of TGFBR2 + TGFBR1 -> SMAD3 (phosphorylation)
  SMAD4 --- SMAD3
  MECOM -> the complex of HDAC2/HDAC1 + CTBP1/CTBP2
  MECOM/RUNX1 -> the complex of HDAC2/HDAC1 + CTBP1/CTBP2

## Genes
  PIK3CA (141490744): phosphatidylinositol-4,5-bisphosphate 3-kinase catalytic subunit alpha/beta/delta [K00922; EC 2.7.1.153]
  PIK3CB (141507321): phosphatidylinositol-4,5-bisphosphate 3-kinase catalytic subunit alpha/beta/delta [K00922; EC 2.7.1.153]
  PIK3CD (141509177): phosphatidylinositol-4,5-bisphosphate 3-kinase catalytic subunit alpha/beta/delta [K00922; EC 2.7.1.153]
  CDK4 (141515031): cyclin-dependent kinase 4 [K02089; EC 2.7.11.22]
  CDK6 (141492488): cyclin-dependent kinase 6 [K02091; EC 2.7.11.22]
  BAD (141518845): Bcl-2-antagonist of cell death [K02158]
  BAX (141509889): apoptosis regulator BAX [K02159]
  NFKB1 (141517302): nuclear factor NF-kappa-B p105 subunit [K02580]
  PIK3R1 (141498262): phosphoinositide-3-kinase regulatory subunit alpha/beta/delta [K02649]
  PIK3R2 (141501125): phosphoinositide-3-kinase regulatory subunit alpha/beta/delta [K02649]
  PIK3R3 (141512534): phosphoinositide-3-kinase regulatory subunit alpha/beta/delta [K02649]
  HRAS (141518566): GTPase HRas [K02833]
  SOS1 (141500800): son of sevenless [K03099]
  SOS2 (141506565): son of sevenless [K03099]
  POLK (141502213): DNA polymerase kappa [K03511; EC 2.7.7.7]
  GRB2 (141514095): growth factor receptor-bound protein 2 [K04364]
  BRAF (141492855): B-Raf proto-oncogene serine/threonine-protein kinase [K04365; EC 2.7.11.1]
  RAF1 (141496234): RAF proto-oncogene serine/threonine-protein kinase [K04366; EC 2.7.11.1]
  MAP2K1 (141521659): mitogen-activated protein kinase kinase 1 [K04368; EC 2.7.12.2]
  141522752: mitogen-activated protein kinase kinase 1 [K04368; EC 2.7.12.2]
  MAP2K2 (141500645): mitogen-activated protein kinase kinase 2 [K04369; EC 2.7.12.2]
  MAPK3 (141495705): mitogen-activated protein kinase 1/3 [K04371; EC 2.7.11.24]
  MAPK1 (141502056): mitogen-activated protein kinase 1/3 [K04371; EC 2.7.11.24]
  MYC (141498733): Myc proto-oncogene protein [K04377]
  TGFBR2 (141494458): TGF-beta receptor type-2 [K04388; EC 2.7.11.30]
  GADD45G (141500401): growth arrest and DNA-damage-inducible protein [K04402]
  GADD45B (141500982): growth arrest and DNA-damage-inducible protein [K04402]
  GADD45A (141512352): growth arrest and DNA-damage-inducible protein [K04402]
  CRK (141488799): C-crk adapter molecule crk [K04438]
  CRKL (141502038): C-crk adapter molecule crk [K04438]
  TP53 (141514581): tumor protein p53 [K04451]
  AKT1 (141506437): RAC serine/threonine-protein kinase [K04456; EC 2.7.11.1]
  AKT2 (141509479): RAC serine/threonine-protein kinase [K04456; EC 2.7.11.1]
  AKT3 (141513246): RAC serine/threonine-protein kinase [K04456; EC 2.7.11.1]
  MECOM (141490702): [histone H3]-lysine9 N-methyltransferase (ecotropic virus integration site 1 protein) [K04462; EC 2.1.1.367]
  CHUK (141520783): inhibitor of nuclear factor kappa-B kinase subunit alpha [K04467; EC 2.7.11.10]
  CTBP1 (141518180): C-terminal binding protein [K04496; EC 1.1.1.428]
  CTBP2 (141520583): C-terminal binding protein [K04496; EC 1.1.1.428]
  SMAD4 (141501388): mothers against decapentaplegic homolog 4 [K04501]
  CCND1 (141518657): G1/S-specific cyclin-D1 [K04503]
  141498448: Bcl-2-like 1 (apoptosis regulator Bcl-X) [K04570]
  BCL2L1 (141505734): Bcl-2-like 1 (apoptosis regulator Bcl-X) [K04570]
  TGFBR1 (141495426): TGF-beta receptor type-1 [K04674; EC 2.7.11.30]
  CBL (141507524): E3 ubiquitin-protein ligase CBL [K04707; EC 2.3.2.27]
  NFKBIA (141506536): NF-kappa-B inhibitor alpha [K04734]
  RELA (141518767): transcription factor p65 [K04735]
  HDAC2 (141487830): histone deacetylase 1/2 [K06067; EC 3.5.1.98]
  HDAC1 (141508787): histone deacetylase 1/2 [K06067; EC 3.5.1.98]
  SHC1 (141513493): SHC-transforming protein 1 [K06279]
  RB1 (141508468): retinoblastoma-associated protein [K06618]
  ABL1 (141505244): abelson tyrosine-protein kinase 1 [K06619; EC 2.7.10.2]
  E2F3 (141502290): transcription factor E2F3 [K06620]
  CDKN1B (141493351): cyclin-dependent kinase inhibitor 1B [K06624]
  CDKN1A (141523321): cyclin-dependent kinase inhibitor 1A [K06625]
  MDM2 (141514928): E3 ubiquitin-protein ligase Mdm2 [K06643; EC 2.3.2.27]
  IKBKB (141504197): inhibitor of nuclear factor kappa-B kinase subunit beta [K07209; EC 2.7.11.10]
  IKBKG (141500687): inhibitor of nuclear factor kappa-B kinase subunit gamma [K07210]
  PTPN11 (141501625): tyrosine-protein phosphatase non-receptor type 11 isoform X1 [K07293; EC 3.1.3.48]
  141515978: LOW QUALITY PROTEIN: tyrosine-protein phosphatase non-receptor type 11-like [K07293; EC 3.1.3.48]
  KRAS (141493218): GTPase KRas [K07827]
  NRAS (141488434): GTPase NRas [K07828]
  GAB2 (141508400): GRB2-associated-binding protein 2 [K08091]
  RUNX1 (141506871): runt-related transcription factor 1 [K08367]
  ARAF (141497907): A-Raf proto-oncogene serine/threonine-protein kinase [K08845; EC 2.7.11.1]
  BCR (141497081): breakpoint cluster region protein [K08878; EC 2.7.11.1]
  E2F2 (141508999): transcription factor E2F2 [K09389]
  DDB2 (141518514): DNA damage-binding protein 2 [K10140]
  141513743: signal transducer and activator of transcription 5A [K11223]
  141513741: signal transducer and activator of transcription 5B [K11224]
  TGFB1 (141508584): transforming growth factor beta-1 [K13375]
  141513148: transforming growth factor beta-2 [K13376]
  TGFB3 (141522890): transforming growth factor beta-3 [K13377]
  BAK1 (141523391): Bcl-2 homologous antagonist/killer [K14021]
  SHC2 (141497632): SHC-transforming protein 2 [K17447]
  SHC4 (141521806): SHC-transforming protein 4 [K17449]
  E2F1 (141505884): transcription factor E2F1 [K17454]
  SMAD3 (141521673): mothers against decapentaplegic homolog 3 [K23605]

Name of this pathway: Chronic myeloid leukemia - Macrotis lagotis (bilby)
KEGG pathway mlao05220
Class: Human Diseases > Cancer: specific types
